Organism: Dictyostelium discoideum

Inferred computationally, by protein orthology, from the curated human pathway; names of forms and residue numbers follow that pathway's proteins.

Steps:

Step 1: FN1 dimerizes
2 sadA(32-2477) -> FN1 dimer
Location: extracellular region
Where:
  FN1 dimer = complex of 2 sadA(32-2477)
PMID: 2045422

Participating genes (1): sadA

Name of the pathway: Fibronectin matrix formation
Reactome R-DDI-1566977; GO: extracellular matrix organization (GO:0030198)

Part of: Extracellular matrix organization

PMID: 12785106, 17928541, 16061370, 20690820, 9398676, 19037100, 22159414, 2045422, 1677003, 12388756, 12145303